Biosynthesis of unsaturated fatty acids - Methylobacterium mesophilicum
KEGG pathway mmes01040
Organism: Methylobacterium mesophilicum (Prokaryotes > Bacteria > Alphaproteobacteria > Methylobacterium)
The steps and any description are KEGG's general ones. This genome's genes are matched to them by orthology.
Only part of this genome's gene assignments is listed here.
Class: Metabolism > Lipid metabolism

## Reactions
- Palmitoyl-CoA => Hexadecanoic acid. Palmitoyl-CoA + H2O <=> CoA + Hexadecanoic acid (R01274, EC 3.1.2.2, 3.1.2.20, 3.1.2.-). Catalysed by acyl-CoA thioesterase I: MMSR116_15480, MMSR116_26300; acyl-CoA thioesterase II: tesB (MMSR116_04030); acyl-CoA thioesterase: MMSR116_25745.
